Organism: Nitrincola lacisaponensis. Proteins placed by automatic annotation (unreviewed entries).

Sub-pathway: protoheme from protoporphyrin-IX
Step 1 of 1: protoporphyrin ferrochelatase (EC 4.98.1.1); coproporphyrin ferrochelatase (EC 4.99.1.9). Genes: hemH (ADINL_0634, A0A063Y7B6)
  heme b + 2 H(+) = protoporphyrin IX + Fe(2+) [RHEA:22584]
  Fe-coproporphyrin III + 2 H(+) = coproporphyrin III + Fe(2+) [RHEA:49572]

Not placed at a step:
Other members. Genes: ADINL_0404 (A0A063Y614)

Pathway: protoheme biosynthesis (porphyrin-containing compound metabolism) in Nitrincola lacisaponensis.
